# Glyoxylate and dicarboxylate metabolism - Bacillus licheniformis ATCC 14580
KEGG pathway bli00630
Organism: Bacillus licheniformis ATCC 14580 (Prokaryotes > Bacteria > Bacilli > Bacillus)
Derived from the reference map by orthology, which does not show that the pathway is active here.
Class: Metabolism > Carbohydrate metabolism

[Glyoxylate cycle (module M00012, complete in this genome)]
Step 1: Acetyl-CoA + Oxaloacetate <=> Citrate. Citrate + CoA <=> Acetyl-CoA + H2O + Oxaloacetate (R00351, EC 2.3.3.1, 2.3.3.5). Catalysed by citrate synthase: citZ (BL00399), mmgD (BL00561), citA (BL02891).
Step 2: Citrate <=> cis-Aconitate. Citrate <=> cis-Aconitate + H2O (R01325, EC 4.2.1.3). Catalysed by aconitate hydratase: citB (BL02940).
Step 3: cis-Aconitate <=> Isocitrate. Isocitrate <=> cis-Aconitate + H2O (R01900, EC 4.2.1.3). Catalysed by aconitate hydratase: citB.
Step 4: Isocitrate => Glyoxylate. Isocitrate <=> Succinate + Glyoxylate (R00479, EC 4.1.3.1). Catalysed by isocitrate/methylisocitrate lyase: BL02646.
Step 5: Acetyl-CoA + Glyoxylate <=> (S)-Malate. (S)-Malate + CoA <=> Acetyl-CoA + H2O + Glyoxylate (R00472, EC 2.3.3.9). Catalysed by malate synthase: BL02644.
Step 6: (S)-Malate <=> Oxaloacetate. (S)-Malate + NAD+ <=> Oxaloacetate + NADH + H+ (R00342, EC 1.1.1.37). Catalysed by malate dehydrogenase: mdh (BL00397).

[Further reactions]
Acetyl-CoA => Acetoacetyl-CoA. 2 Acetyl-CoA <=> CoA + Acetoacetyl-CoA (R00238, EC 2.3.1.9). Catalysed by acetyl-CoA C-acetyltransferase: mmgA (BL03925).
Propanoyl-CoA => (S)-Methylmalonyl-CoA. ATP + Propanoyl-CoA + HCO3- <=> ADP + Orthophosphate + (S)-Methylmalonyl-CoA (R01859, EC 6.4.1.3). Catalysed by propionyl-CoA carboxylase beta subunit: yqjD (BL01386).
Glycolate + Oxygen <=> Glyoxylate + Hydrogen peroxide (R00475, EC 1.1.3.15). Catalysed by glycolate dehydrogenase FAD-linked subunit: ysfC (BL01799); glycolate dehydrogenase iron-sulfur subunit: ysfD (BL01798).
Hydrogen peroxide => Oxygen. 2 Hydrogen peroxide <=> Oxygen + 2 H2O (R00009, EC 1.11.1.6). Catalysed by catalase: katX (BL00939), katA (BL00951).
Glycine => L-Serine. 5,10-Methylenetetrahydrofolate + Glycine + H2O <=> Tetrahydrofolate + L-Serine (R00945, EC 2.1.2.1). Catalysed by glycine hydroxymethyltransferase: glyA (BL03991).
Hydroxypyruvate => D-Glycerate. D-Glycerate + NAD+ <=> Hydroxypyruvate + NADH + H+ (R01388, EC 1.1.1.26, 1.1.1.81). Catalysed by glyoxylate reductase: BL02138; glyoxylate/hydroxypyruvate/2-ketogluconate reductase: yvcT (BL03603).
Hydroxypyruvate => D-Glycerate. D-Glycerate + NADP+ <=> Hydroxypyruvate + NADPH + H+ (R01392, EC 1.1.1.79, 1.1.1.81). Catalysed by glyoxylate/hydroxypyruvate/2-ketogluconate reductase: yvcT.
Glycine => Ammonia. Glycine + Tetrahydrofolate + NAD+ <=> 5,10-Methylenetetrahydrofolate + Ammonia + CO2 + NADH + H+ (R01221, EC 1.4.1.27). Catalysed by glycine cleavage system P protein (glycine dehydrogenase) subunit 1: gcvPA (BL01561); glycine cleavage system P protein (glycine dehydrogenase) subunit 2: gcvPB (BL01560); dihydrolipoyl dehydrogenase: bfmBC (BL01503), pdhD (BL01619), acoL (BL03015); glycine cleavage system T protein (aminomethyltransferase): gcvT (BL01562); glycine cleavage system H protein: gcvH (BL02176).
Oxalate => Formate. Oxalate <=> Formate + CO2 (R00522, EC 4.1.1.2). Catalysed by oxalate decarboxylase: oxdC (BL00821).
Formate <=> CO2. Formate + NAD+ <=> H+ + CO2 + NADH (R00519, EC 1.17.1.9). Catalysed by formate dehydrogenase major subunit: yrhE (BL02109), yjgC (BL05207).
Glycolate <=> Glyoxylate. Glycolate + NADP+ <=> Glyoxylate + NADPH + H+ (R00465, EC 1.1.1.79). Catalysed by glyoxylate/hydroxypyruvate/2-ketogluconate reductase: yvcT.
Glycolate => Glyoxylate. Glycolate + Acceptor <=> Glyoxylate + Reduced acceptor (R00476, EC 1.1.99.14). Catalysed by glycolate dehydrogenase FAD-linked subunit: ysfC; glycolate dehydrogenase iron-sulfur subunit: ysfD.
Glycolate <=> Glyoxylate. Glycolate + NAD+ <=> Glyoxylate + NADH + H+ (R00717, EC 1.1.1.26). Catalysed by glyoxylate reductase: BL02138.
L-Glutamate => L-Glutamine. ATP + L-Glutamate + Ammonia <=> ADP + Orthophosphate + L-Glutamine (R00253, EC 6.3.1.2). Catalysed by glutamine synthetase: glnA (BL03233).
D-Glycerate => 2-Phospho-D-glycerate. D-Glycerate + ATP <=> 2-Phospho-D-glycerate + ADP (R08572, EC 2.7.1.165). Catalysed by glycerate 2-kinase: glxK (BL02363).
Acetate => Acetyl-CoA. ATP + Acetate + CoA <=> AMP + Diphosphate + Acetyl-CoA (R00235, EC 6.2.1.1). Catalysed by acetyl-CoA synthetase: acsA (BL00440), ytcI (BL00550), BL01993.
4-Hydroxy-2-oxoglutarate <=> Pyruvate + Glyoxylate (R00470, EC 4.1.3.42). Catalysed by 2-dehydro-3-deoxyphosphogluconate aldolase / (4S)-4-hydroxy-2-oxoglutarate aldolase: kdgA (BL02470), BL03850.
N-Formylderivatives => Formate. 10-Formyltetrahydrofolate + H2O <=> Formate + Tetrahydrofolate (R00944, EC 3.5.1.10). Catalysed by formyltetrahydrofolate deformylase: purU (BL03753).
meso-Tartaric acid <=> 2-Hydroxy-3-oxosuccinate. meso-Tartaric acid + NAD+ <=> 2-Hydroxy-3-oxosuccinate + NADH + H+ (R02545, EC 1.1.1.93). Catalysed by tartrate dehydrogenase/decarboxylase / D-malate dehydrogenase: ycsA (BL03389).
(R,R)-Tartaric acid <=> 2-Hydroxy-3-oxosuccinate. (R,R)-Tartaric acid + NAD+ <=> 2-Hydroxy-3-oxosuccinate + NADH + H+ (R06180, EC 1.1.1.93). Catalysed by tartrate dehydrogenase/decarboxylase / D-malate dehydrogenase: ycsA.

[Compounds on the reference map, across all species]
Oxygen; CO2; Ammonia; Pyruvate; Acetyl-CoA; L-Glutamate; 2-Oxoglutarate; Hydrogen peroxide; Acetate; Oxaloacetate; Glycine; Succinate; Glyoxylate; L-Aspartate; Formate; L-Glutamine; L-Serine; Succinyl-CoA; Propanoyl-CoA; Glycerone phosphate; Butanoyl-CoA; (S)-Malate; Citrate; Glycolate; Hydroxypyruvate; 3-Phospho-D-glycerate; Oxalate; D-Glycerate; Glycolaldehyde; Isocitrate; Oxalyl-CoA; Acetoacetyl-CoA; cis-Aconitate; meso-Tartaric acid; 2-Phospho-D-glycerate; (S)-Methylmalonyl-CoA; Formyl-CoA; Crotonoyl-CoA; Pentanoyl-CoA; (R,R)-Tartaric acid; Dihydroxyfumarate; 2-Phosphoglycolate; 4-Hydroxy-2-oxoglutarate; 2-Hydroxy-3-oxopropanoate; D-Ribulose 1,5-bisphosphate; (R)-Methylmalonyl-CoA; Ethylene glycol; Mesaconate; 3-Ethylmalate; 3-Oxalomalate; 3-Propylmalate; Formyl phosphate; 2-Hydroxy-3-oxoadipate; 2-Hydroxy-3-oxosuccinate; trans-2,3-Epoxysuccinate; (R)-3-Hydroxybutanoyl-CoA; L-threo-3-Methylaspartate; L-Malyl-CoA; Iminoaspartate; L-erythro-3-Methylmalyl-CoA; 2-Methylfumaryl-CoA; N-Formylderivatives; (2S)-Ethylmalonyl-CoA; (2S)-Methylsuccinyl-CoA; D-erythro-3-Hydroxyaspartate; (2R)-Ethylmalonyl-CoA; D-Ribulose 1-phosphate

[Modules complete in this genome]
Glyoxylate cycle (M00012)
Glycine cleavage system (M00621)

[Related pathways]
Glycolysis / Gluconeogenesis; Citrate cycle (TCA cycle); Pentose phosphate pathway; Ascorbate and aldarate metabolism; Fatty acid degradation; Purine metabolism; Alanine, aspartate and glutamate metabolism; Glycine, serine and threonine metabolism; Cysteine and methionine metabolism; Pyruvate metabolism; Carbon fixation by Calvin cycle; Vitamin B6 metabolism; Nitrogen metabolism
